MapMan bin: Protein biosynthesis > organelle machinery > plastidial ribosome > large ribosomal subunit proteome > component psRPL18
Species: Lupinus albus
Database: MapMan bin assignment (PLAZA 5.0)
Identifier: 17.7.2.1.16
Parent bin: Protein biosynthesis > organelle machinery > plastidial ribosome > large ribosomal subunit proteome

Genes assigned to this bin (2):
- Lalb_Chr11g0073801
- Lalb_Chr08g0232951
